A KEGG organism pathway
Organism: Ruficoccus sp. ZRK36 (Prokaryotes > Bacteria > Verrucomicrobiota > Ruficoccus)
Projected from a reference pathway through KEGG orthologs, so not all of it need apply to this organism.
Only part of this genome's gene assignments is listed here.

Genes
  rpoC (K0V07_16420): DNA-directed RNA polymerase subunit beta' [K03046; EC 2.7.7.6]

Name of this pathway: RNA polymerase - Ruficoccus sp. ZRK36
KEGG pathway rufi03020
Class: Genetic Information Processing > Transcription
